Pathway: Alanine, aspartate and glutamate metabolism - Streptococcus pseudoporcinus
KEGG pathway spsu00250
Organism: Streptococcus pseudoporcinus (Prokaryotes > Bacteria > Bacilli > Streptococcus)
Genes are placed on KEGG's reference pathway by orthology. The organism may not use every step.
Class: Metabolism > Amino acid metabolism

[Reactions]
- Succinate semialdehyde => Succinate. Succinate semialdehyde + NAD+ + H2O <=> Succinate + NADH + H+ (R00713, EC 1.2.1.16). Catalysed by succinate-semialdehyde dehydrogenase / glutarate-semialdehyde dehydrogenase: gabD1 (NCTC13786_00364).
- Succinate semialdehyde => Succinate. Succinate semialdehyde + NADP+ + H2O <=> Succinate + NADPH + H+ (R00714, EC 1.2.1.16, 1.2.1.79). Catalysed by succinate-semialdehyde dehydrogenase / glutarate-semialdehyde dehydrogenase: gabD1.
- L-Glutamate <=> Ammonia + 2-Oxoglutarate. L-Glutamate + NADP+ + H2O <=> 2-Oxoglutarate + Ammonia + NADPH + H+ (R00248, EC 1.4.1.4). Catalysed by glutamate dehydrogenase (NADP+): gdh (NCTC13786_02070).
- L-Glutamate => L-Glutamine. ATP + L-Glutamate + Ammonia <=> ADP + Orthophosphate + L-Glutamine (R00253, EC 6.3.1.2). Catalysed by glutamine synthetase: glnA (NCTC13786_01428).
- L-Glutamine => D-Glucosamine 6-phosphate. L-Glutamine + D-Fructose 6-phosphate <=> L-Glutamate + D-Glucosamine 6-phosphate (R00768, EC 2.6.1.16). Catalysed by glutamine---fructose-6-phosphate transaminase (isomerizing): glmS (NCTC13786_00306).
- L-Alanine <=> Pyruvate. L-Alanine + 2-Oxoglutarate <=> Pyruvate + L-Glutamate (R00258, EC 2.6.1.2). Catalysed by alanine-synthesizing transaminase: NCTC13786_01514.
- L-Aspartate => L-Asparagine. ATP + L-Aspartate + Ammonia <=> AMP + Diphosphate + L-Asparagine (R00483, EC 6.3.1.1). Catalysed by aspartate--ammonia ligase: asnA (NCTC13786_00731).
- L-Asparagine => L-Aspartate. L-Asparagine + H2O <=> L-Aspartate + Ammonia (R00485, EC 3.5.1.1). Catalysed by L-asparaginase: asnB (NCTC13786_01511).
- L-Asparagine => 2-Oxosuccinamate. L-Asparagine + 2-Oxo acid <=> 2-Oxosuccinamate + L-Amino acid (R01346, EC 2.6.1.14). Catalysed by asparagine---oxo-acid transaminase: aspC (NCTC13786_01939).
- L-Aspartate => N6-(1,2-Dicarboxyethyl)-AMP. GTP + IMP + L-Aspartate <=> GDP + Orthophosphate + N6-(1,2-Dicarboxyethyl)-AMP (R01135, EC 6.3.4.4). Catalysed by adenylosuccinate synthase: purA (NCTC13786_01040).
- N6-(1,2-Dicarboxyethyl)-AMP => Fumarate. N6-(1,2-Dicarboxyethyl)-AMP <=> Fumarate + AMP (R01083, EC 4.3.2.2). Catalysed by adenylosuccinate lyase: purB (NCTC13786_01146).
